# PPAR signaling pathway - Carassius gibelio (silver crucian carp)
KEGG pathway cgib03320
Organism: Carassius gibelio (silver crucian carp) (Eukaryotes > Animals > Fishes > Cypriniformes)
The steps and any description are KEGG's general ones. This genome's genes are matched to them by orthology.
Class: Organismal Systems > Endocrine system

Peroxisome proliferator-activated receptors (PPARs) are nuclear hormone receptors that are activated by fatty acids and their derivatives. PPAR has three subtypes (PPARalpha, beta/delta, and gamma) showing different expression patterns in vertebrates. Each of them is encoded in a separate gene and binds fatty acids and eicosanoids. PPARalpha plays a role in the clearance of circulating or cellular lipids via the regulation of gene expression involved in lipid metabolism in liver and skeletal muscle. PPARbeta/delta is involved in lipid oxidation and cell proliferation. PPARgamma promotes adipocyte differentiation to enhance blood glucose uptake.

Interactions and regulation (reference wiring, genes placed by orthology):
  Key: -> activation, -| inhibition, => induced expression, =| repressed expression, --- binding, -+- dissociation, ..> indirect effect, -/- lost interaction, ... state change.
  Leukotriene B4/8(S)-HETE -> pparab/127947225 [NR1C1]/127974460 [NR1C1] (phosphorylation)
  9-cis-Retinoic acid -> rxrga group (rxrga, rxrab, rxrba, rxrgb, 127941792 [RXRA], 127985863 [RXRA], 127996973 [RXRA], 128027352 [RXRA], 127978908 [RXRB], 127938879 [RXRG]) (phosphorylation)
  the complex of pparab/127947225 [NR1C1]/127974460 [NR1C1] + rxrga group => hmgcs1/128021437 [HMGCS]; apoa1b/apoa1a; 127974442 [APOA2] group (127974442 [APOA2], 127974443 [APOA2], 128031203 [APOA2], 128031204 [APOA2]); pltp/128016026 [PLTP]; me3 group (me3, me1, 127975419 [maeB], 128019966 [maeB]); scd group (scd, scdb, 128025567 [SCD], 128026329 [SCD]); fads2/127946970 [FADS2]; cyp7a1/127950474 [CYP7A1]/127961200 [CYP7A1]; 127950969 [CYP8B1]/128024980 [CYP8B1]/128024994 [CYP8B1]; 127961992 [NR1H3]/128016889 [NR1H3]; 127965099 [DBI]/128019558 [DBI]; fabp1a/127962930 [FABP1]/128018078 [FABP1]; slc27a1a group (slc27a1a, slc27a1b, 127966362 [SLC27A1_4], 128021536 [SLC27A1_4]); lplb group (lplb, lpla, lpl2a, 127943264 [LPL]); acsl4b group (acsl4b, acsl1b, acsl3a, 127935224 [ACSL], 127941422 [ACSL], 127949366 [ACSL], 127950996 [ACSL], 127966589 [ACSL], 127968879 [ACSL], 127971397 [ACSL], 127972953 [ACSL], 127985953 [ACSL], 128018257 [ACSL], 128025376 [ACSL], 128027302 [ACSL], 128027710 [ACSL], 127947284 [ACSBG], 127958759 [ACSBG], 127963906 [ACSBG], 127998171 [ACSBG], 128018763 [ACSBG]); ehhadh; 127946603 [ACAA1]; scp2a; acox3/acox1; cpt1a2b group (cpt1a2b, cpt1aa, 127934005 [CPT1A], 127945923 [CPT1A], 127946710 [CPT1A], 127977595 [CPT1A], 128013202 [CPT1A], 128014321 [CPT1A], 128016617 [CPT1A], 128016624 [CPT1A]); 127963924 [CPT2]/128018740 [CPT2]; acadm/128029104 [ACADM]; 127951402 [ANGPTL4]/128028740 [ANGPTL4]
  the complex of ppardb group (ppardb, pparda, 127943073 [NR1C2], 128018676 [NR1C2]) + rxrga group => 127935922 [FABP3] group (127935922 [FABP3], 127935933 [FABP3], 127978832 [FABP3], 127979576 [FABP3]); cpt1a2b group; acadl/127934185 [ACADL]; lplb group; acox3/acox1; 127951402 [ANGPTL4]/128028740 [ANGPTL4]; 127966624 [ILK]/128021203 [ILK]; 127945931 [PDPK1] group (127945931 [PDPK1], 127952379 [PDPK1], 127953250 [PDPK1], 128013271 [PDPK1]); 127957979 [UBB_C] group (127957979 [UBB_C], 127965811 [UBB_C], 128000895 [UBB_C], 128020768 [UBB_C])
  9(S)-HODE/13(S)-HODE -> pparg/127968264 [NR1C3] (phosphorylation)
  the complex of pparg/127968264 [NR1C3] + rxrga group => scd group; 127961992 [NR1H3]/128016889 [NR1H3]; si:ch211-113j14.1 group (si:ch211-113j14.1, 127964813 [CYP27A1], 127965339 [CYP27A1], 128016157 [CYP27A1], 128019738 [CYP27A1], 128020024 [CYP27A1]); slc27a1a group; cd36/127956719 [CD36]; lplb group; acsl4b group; cpt1a2b group; 127951402 [ANGPTL4]/128028740 [ANGPTL4]; 127977169 [PLIN1]/127972351 [PLIN2]/128029329 [PLIN2]; 127969627 [FABP4] group (127969627 [FABP4], 127970435 [FABP4], 127975146 [FABP4], 128029990 [FABP4]); adipoqb/adipoqa; 127970060 [SORBS1]; pck1/127946541 [pckA]/128013009 [pckA]; aqp7; 127949649 [glpK]/128015315 [glpK]

Genes:
  127934005: carnitine O-palmitoyltransferase 1, liver isoform [K08765; EC 2.3.1.21]
  127934185: long-chain-acyl-CoA dehydrogenase [K00255; EC 1.3.8.8]
  zgc:158482 (127934621): long-chain fatty acid transport protein 2 [K08746; EC 6.2.1.-, 6.2.1.3]
  127935224: fatty acid CoA ligase Acsl3-like [K01897; EC 6.2.1.3]
  rxrba (127935741): retinoic acid receptor RXR-beta-A isoform X1 [K08525]
  127935922: fatty acid-binding protein, heart-like [K08752]
  127935933: fatty acid-binding protein, adipocyte-like [K08752]
  127938078: fatty acid-binding protein 7, brain [K08756]
  127938879: retinoic acid receptor RXR-gamma-B-like isoform X1 [K08526]
  127941422: long-chain-fatty-acid--CoA ligase 6-like isoform X1 [K01897; EC 6.2.1.3]
  fabp6 (127941531): fatty acid-binding protein 6, ileal (gastrotropin) [K08755]
  127941792: retinoic acid receptor RXR-alpha-A-like isoform X1 [K08524]
  127943073: peroxisome proliferator-activated receptor delta-like [K04504]
  127943264: lipoprotein lipase-like [K01059; EC 3.1.1.34]
  127945923: carnitine O-palmitoyltransferase 1, liver isoform [K08765; EC 2.3.1.21]
  127945931: 3-phosphoinositide dependent protein kinase-1 [K06276; EC 2.7.11.1]
  127946541: phosphoenolpyruvate carboxykinase (GTP) [K01596; EC 4.1.1.32]
  127946603: acetyl-CoA acyltransferase 1 [K07513; EC 2.3.1.16]
  127946710: carnitine O-palmitoyltransferase 1, liver isoform [K08765; EC 2.3.1.21]
  127946827: long-chain fatty acid transport protein 2-like isoform X1 [K08746; EC 6.2.1.-, 6.2.1.3]
  127946828: long-chain fatty acid transport protein 2-like [K08746; EC 6.2.1.-, 6.2.1.3]
  127946970: acyl-CoA 6-desaturase [K10226; EC 1.14.19.3]
  127947225: peroxisome proliferator-activated receptor alpha-like [K07294]
  127947284: long-chain-fatty-acid--CoA ligase ACSBG1-like isoform X1 [K15013; EC 6.2.1.3]
  127949157: fatty acid-binding protein 2, intestinal [K08751]
  127949366: long-chain-fatty-acid--CoA ligase 1-like isoform X1 [K01897; EC 6.2.1.3]
  127949649: glycerol kinase-like isoform X1 [K00864; EC 2.7.1.30]
  cpt1a2b (127949662): carnitine O-palmitoyltransferase 1, liver isoform [K08765; EC 2.3.1.21]
  127950474: cholesterol 7alpha-monooxygenase [K00489; EC 1.14.14.23]
  127950969: sterol 12-alpha-hydroxylase [K07431; EC 1.14.14.139]
  127950996: fatty acid CoA ligase Acsl3-like [K01897; EC 6.2.1.3]
  scp2a (127951060): sterol carrier protein 2 [K08764; EC 2.3.1.176]
  lplb (127951104): lipoprotein lipase [K01059; EC 3.1.1.34]
  127951402: angiopoietin-related protein 4-like [K08767]
  adipoqb (127951502): adiponectin [K07296]
  rxrga (127951657): retinoic acid receptor RXR-gamma-A isoform X1 [K08524]
  acadm (127951660): acyl-CoA dehydrogenase [K00249; EC 1.3.8.7]
  127952255: fatty acid-binding protein 2, intestinal [K08751]
  127952379: 3-phosphoinositide dependent protein kinase-1 [K06276; EC 2.7.11.1]
  127953250: 3-phosphoinositide dependent protein kinase-1 [K06276; EC 2.7.11.1]
  slc27a1a (127953582): long-chain fatty acid transport protein 1a [K08745; EC 6.2.1.-]
  127956719: platelet glycoprotein 4-like [K06259]
  rxrab (127957057): retinoic acid receptor RXR-alpha-B isoform X1 [K08524]
  acsl4b (127957526): long-chain-fatty-acid--CoA ligase 4b [K01897; EC 6.2.1.3]
  127957979: polyubiquitin-C [K08770]
  127958759: long-chain-fatty-acid--CoA ligase ACSBG2-like [K15013; EC 6.2.1.3]
  fabp1a (127958906): fatty acid-binding protein 1, liver [K08750]
  si:ch211-113j14.1 (127959978): sterol 26-hydroxylase, mitochondrial [K00488; EC 1.14.15.15]
  pltp (127960279): phospholipid transfer protein [K08761]
  127961200: cholesterol 7alpha-monooxygenase [K00489; EC 1.14.14.23]
  cpt1aa (127961859): carnitine O-palmitoyltransferase 1, liver isoform [K08765; EC 2.3.1.21]
  127961992: oxysterols receptor LXR-alpha-like [K08536]
  acox3 (127962094): acyl-CoA oxidase [K00232; EC 1.3.3.6]
  127962930: fatty acid-binding protein 1, liver [K08750]
  ppardb (127963428): peroxisome proliferator-activated receptor delta b [K04504]
  127963906: long-chain-fatty-acid--CoA ligase ACSBG2-like isoform X1 [K15013; EC 6.2.1.3]
  127963924: carnitine O-palmitoyltransferase 2 [K08766; EC 2.3.1.21]
  me3 (127964365): malate dehydrogenase (oxaloacetate-decarboxylating)(NADP+) [K00029; EC 1.1.1.40]
  127964813: cholestanetriol 26-monooxygenase [K00488; EC 1.14.15.15]
  127965099: diazepam-binding inhibitor (GABA receptor modulator, acyl-CoA-binding protein) [K08762]
  ehhadh (127965244): enoyl-CoA hydratase / 3-hydroxyacyl-CoA dehydrogenase / 3,2-trans-enoyl-CoA isomerase [K07514; EC 4.2.1.17, 1.1.1.35, 5.3.3.8]
  127965339: cholestanetriol 26-monooxygenase [K00488; EC 1.14.15.15]
  127965811: polyubiquitin-B isoform X1 [K08770]
  127966362: long-chain fatty acid transport protein 4-like [K08745; EC 6.2.1.-]
  127966589: long-chain-fatty-acid--CoA ligase 1-like isoform X1 [K01897; EC 6.2.1.3]
  127966624: integrin-linked protein kinase [K06272; EC 2.7.11.1]
  hmgcs1 (127966717): hydroxymethylglutaryl-CoA synthase [K01641; EC 2.3.3.10]
  127968264: peroxisome proliferator-activated receptor gamma-like isoform X1 [K08530]
  127968879: long-chain-fatty-acid--CoA ligase 5-like [K01897; EC 6.2.1.3]
  scd (127968884): acyl-CoA desaturase [K00507; EC 1.14.19.1]
  127969627: fatty acid-binding protein 4, adipocyte [K08753]
  scdb (127969818): stearoyl-CoA desaturase b [K00507; EC 1.14.19.1]
  127970060: sorbin and SH3 domain containing protein 1 [K06086]
  127970435: fatty acid-binding protein 4, adipocyte [K08753]
  127971397: long-chain-fatty-acid--CoA ligase 4-like [K01897; EC 6.2.1.3]
  acsl1b (127971581): long-chain-fatty-acid--CoA ligase 1b [K01897; EC 6.2.1.3]
  127972351: perilipin-2-like isoform X1 [K17284]
  apoa1b (127972835): apolipoprotein A-Ib [K08757]
  127972953: fatty acid CoA ligase Acsl3-like [K01897; EC 6.2.1.3]
  cd36 (127973008): platelet glycoprotein 4 [K06259]
  127974442: type-4 ice-structuring protein LS-12-like [K08758]
  127974443: type-4 ice-structuring protein LS-12-like [K08758]
  127974460: peroxisome proliferator-activated receptor alpha-like isoform X1 [K07294]
  127975146: fatty acid-binding protein 4, adipocyte [K08753]
  127975419: malate dehydrogenase (oxaloacetate-decarboxylating)(NADP+) [K00029; EC 1.1.1.40]
  fabp7a (127976143): fatty acid-binding protein 7, brain [K08756]
  127977169: perilipin-1 [K08768]
  slc27a2a (127977182): solute carrier family 27 member 2a [K08746; EC 6.2.1.-, 6.2.1.3]
  127977595: carnitine O-palmitoyltransferase 1, liver isoform [K08765; EC 2.3.1.21]
  acadl (127977733): long-chain-acyl-CoA dehydrogenase [K00255; EC 1.3.8.8]
  127978832: fatty acid-binding protein, heart-like [K08752]
  127978908: retinoic acid receptor RXR-beta-A-like isoform X1 [K08525]
  127979576: fatty acid-binding protein, adipocyte-like [K08752]
  rxrgb (127983898): retinoic acid receptor RXR-gamma-B isoform X1 [K08526]
  127984314: fatty acid-binding protein 7, brain [K08756]
  aqp7 (127985781): aquaporin-7 isoform X1 [K08771]
  127985863: retinoic acid receptor RXR-alpha-A isoform X1 [K08524]
  127985953: long-chain-fatty-acid--CoA ligase 6-like isoform X1 [K01897; EC 6.2.1.3]
  127986564: fatty acid-binding protein 6, ileal (gastrotropin) [K08755]
  pparda (127987682): peroxisome proliferator-activated receptor delta [K04504]
  lpla (127987964): lipoprotein lipase [K01059; EC 3.1.1.34]
  lpl2a (127988557): lipoprotein lipase isoform X1 [K01059; EC 3.1.1.34]
  127996973: retinoic acid receptor RXR-alpha-B-like isoform X1 [K08524]
  127998171: long-chain-fatty-acid--CoA ligase ACSBG2-like [K15013; EC 6.2.1.3]
  128000895: polyubiquitin-C isoform X1 [K08770]
  apoa1a (128003950): apolipoprotein A-I [K08757]
  adipoqa (128012956): adiponectin [K07296]
  128013009: phosphoenolpyruvate carboxykinase (GTP) [K01596; EC 4.1.1.32]
  128013202: carnitine O-palmitoyltransferase 1, liver isoform [K08765; EC 2.3.1.21]
  128013271: 3-phosphoinositide dependent protein kinase-1 [K06276; EC 2.7.11.1]
  128013958: long-chain fatty acid transport protein 2-like [K08746; EC 6.2.1.-, 6.2.1.3]
  128013959: long-chain fatty acid transport protein 2-like [K08746; EC 6.2.1.-, 6.2.1.3]
  fads2 (128014141): acyl-CoA 6-desaturase [K10226; EC 1.14.19.3]
  pparab (128014146): peroxisome proliferator-activated receptor alpha b [K07294]
  128014321: carnitine O-palmitoyltransferase 1, liver isoform [K08765; EC 2.3.1.21]
  128015315: glycerol kinase-like isoform X1 [K00864; EC 2.7.1.30]
  128016026: phospholipid transfer protein-like [K08761]
  pck1 (128016087): phosphoenolpyruvate carboxykinase (GTP) [K01596; EC 4.1.1.32]
  128016157: cholestanetriol 26-monooxygenase [K00488; EC 1.14.15.15]
  acox1 (128016218): acyl-CoA oxidase [K00232; EC 1.3.3.6]
  128016617: carnitine O-palmitoyltransferase 1, liver isoform [K08765; EC 2.3.1.21]
  128016624: carnitine O-palmitoyltransferase 1, liver isoform [K08765; EC 2.3.1.21]
  128016889: oxysterols receptor LXR-alpha-like [K08536]
  128018078: fatty acid-binding protein 1, liver [K08750]
  128018257: long-chain-fatty-acid--CoA ligase 1-like [K01897; EC 6.2.1.3]
  128018676: peroxisome proliferator-activated receptor delta-like isoform X1 [K04504]
  128018740: carnitine O-palmitoyltransferase 2 [K08766; EC 2.3.1.21]
  128018763: long-chain-fatty-acid--CoA ligase ACSBG2-like isoform X1 [K15013; EC 6.2.1.3]
  128019558: diazepam-binding inhibitor (GABA receptor modulator, acyl-CoA-binding protein) [K08762]
  128019738: cholestanetriol 26-monooxygenase [K00488; EC 1.14.15.15]
  128019966: malate dehydrogenase (oxaloacetate-decarboxylating)(NADP+) [K00029; EC 1.1.1.40]
  128020024: cholestanetriol 26-monooxygenase [K00488; EC 1.14.15.15]
  128020768: polyubiquitin-B isoform X1 [K08770]
  128021203: integrin-linked protein kinase-like [K06272; EC 2.7.11.1]
  128021437: hydroxymethylglutaryl-CoA synthase [K01641; EC 2.3.3.10]
  128021536: long-chain fatty acid transport protein 4-like [K08745; EC 6.2.1.-]
  slc27a6 (128021569): long-chain fatty acid transport protein 6 [K08749]
  128021570: long-chain fatty acid transport protein 6 [K08749]
  pparg (128022687): peroxisome proliferator-activated receptor gamma isoform X1 [K08530]
  128024980: sterol 12-alpha-hydroxylase [K07431; EC 1.14.14.139]
  128024994: sterol 12-alpha-hydroxylase [K07431; EC 1.14.14.139]
  128025376: long-chain-fatty-acid--CoA ligase 5-like [K01897; EC 6.2.1.3]
  128025567: acyl-CoA desaturase-like [K00507; EC 1.14.19.1]
  slc27a1b (128025762): long-chain fatty acid transport protein 1b [K08745; EC 6.2.1.-]
  128026329: acyl-CoA desaturase-like [K00507; EC 1.14.19.1]
  128027302: long-chain-fatty-acid--CoA ligase 4-like [K01897; EC 6.2.1.3]
  128027352: retinoic acid receptor RXR-gamma-A-like isoform X1 [K08524]
  128027710: long-chain-fatty-acid--CoA ligase 1-like [K01897; EC 6.2.1.3]
  cyp7a1 (128027733): cholesterol 7alpha-monooxygenase [K00489; EC 1.14.14.23]
  acsl3a (128028579): long-chain-fatty-acid--CoA ligase 3a [K01897; EC 6.2.1.3]
  128028740: angiopoietin-related protein 4-like [K08767]
  128029104: acyl-CoA dehydrogenase [K00249; EC 1.3.8.7]
  128029329: perilipin-2-like [K17284]
  128029990: fatty acid-binding protein 4, adipocyte [K08753]
  me1 (128030535): malate dehydrogenase (oxaloacetate-decarboxylating)(NADP+) [K00029; EC 1.1.1.40]
  128031203: type-4 ice-structuring protein LS-12-like [K08758]
  128031204: type-4 ice-structuring protein LS-12-like [K08758]
  128031516: fatty acid-binding protein 7, brain [K08756]

Compounds on the reference map, across all species:
Leukotriene B4; 13(S)-HODE; 9(S)-HODE; 8(S)-HETE; 9-cis-Retinoic acid

Related pathways:
  Fatty acid degradation; Primary bile acid biosynthesis; Glycerophospholipid metabolism; Adipocytokine signaling pathway
